L-alanine degradation via dehydrogenase pathway in Streptomyces davaonensis JCM 4913

Class: Amino-acid degradation. Proteins placed by automatic annotation (unreviewed entries).

Sub-pathway: NH(3) and pyruvate from L-alanine
Step 1 of 1: alanine dehydrogenase (EC 1.4.1.1). Genes: ald (BN159_6772, K4R4F3)
  L-alanine + NAD(+) + H2O = pyruvate + NH4(+) + NADH + H(+) [RHEA:18405]
